MapMan bin: Protein homeostasis > proteolysis > cysteine-type peptidase activities > C1-class protease (Papain)
Species: Trifolium pratense
Database: MapMan bin assignment (PLAZA 5.0)
Identifier: 19.4.1.1
Parent bin: Protein homeostasis > proteolysis > cysteine-type peptidase activities

Genes assigned to this bin (21):
TPR.G11732 TPR.G6162 TPR.G12428 TPR.G22911 TPR.G7064 TPR.G13857 TPR.G16040 TPR.G12591 TPR.G28531 TPR.G8367 TPR.G23688 TPR.G10557 TPR.G40283 TPR.G30496 TPR.G37568 TPR.G14591 TPR.G3752 TPR.G38208 TPR.G32307 TPR.G15758 TPR.G30508
